Phytoene biosynthesis in Lophiostoma macrostomum CBS 122681

Class: Carotenoid biosynthesis. Proteins placed by automatic annotation (unreviewed entries).

Sub-pathway: all-trans-phytoene from geranylgeranyl diphosphate
Step 1 of 1: 15-cis-phytoene synthase (EC 2.5.1.32); lycopene beta-cyclase (EC 5.5.1.19). Genes: K491DRAFT_782026 (A0A6A6SU89)
  2 (2E,6E,10E)-geranylgeranyl diphosphate = 15-cis-phytoene + 2 diphosphate [RHEA:34475]
  gamma-carotene = all-trans-beta-carotene [RHEA:32239]
  all-trans-lycopene = gamma-carotene [RHEA:32219]
